EMBL GEMs Gordonia amarae NBRC 15530: Anaplerotic Reactions
Organism: Gordonia amarae NBRC 15530
8 reactions and 9 genes.
The model file names no subsystems; reactions are grouped by the subsystem or pathway that their identifiers have in BiGG, VMH, KEGG or MetaCyc, so a group may be only a fragment of its pathway.

1. Isocitrate lyase, EC 4.1.3.1
   Isocitrate -> Glyoxylate + Succinate  (cytosol)
   Genes: WP_005185346.1

2. Malate synthase, EC 2.3.3.9
   Acetyl-CoA + Glyoxylate + H2O -> Coenzyme A + H+ + L-Malate  (cytosol)
   Genes: WP_005181544.1

3. Malic enzyme (NAD), EC 1.1.1.39
   L-Malate + Nicotinamide adenine dinucleotide -> CO2 + Nicotinamide adenine dinucleotide - reduced + Pyruvate  (cytosol)
   Genes: WP_005181017.1

4. Malic enzyme (NADP), EC 1.1.1.40
   L-Malate + Nicotinamide adenine dinucleotide phosphate -> CO2 + Nicotinamide adenine dinucleotide phosphate - reduced + Pyruvate  (cytosol)
   Genes: WP_005181017.1

5. Inorganic diphosphatase, EC 3.6.1.1
   H2O + Diphosphate -> H+ + 2 Phosphate  (cytosol)
   Genes: WP_005185809.1 or WP_005186210.1 or WP_005193080.1 or WP_040515816.1

6. Inorganic triphosphatase, EC 3.6.1.25
   H2O + Inorganic triphosphate -> H+ + Phosphate + Diphosphate  (cytosol)
   Genes: WP_005185809.1 or WP_040515816.1

7. Phosphoenolpyruvate carboxylase, EC 4.1.1.31
   CO2 + H2O + Phosphoenolpyruvate -> H+ + Oxaloacetate + Phosphate  (cytosol)
   Genes: WP_005181196.1

8. Phosphoenolpyruvate carboxykinase, EC 4.1.1.49
   ATP + Oxaloacetate -> ADP + CO2 + Phosphoenolpyruvate  (cytosol)
   Genes: WP_005185502.1

Genes: WP_005185346.1, WP_005181544.1, WP_005181017.1, WP_005185809.1, WP_005186210.1, WP_005193080.1, WP_040515816.1, WP_005181196.1, WP_005185502.1